A KEGG organism pathway
Organism: Mangrovibacter phragmitis (Prokaryotes > Bacteria > Enterobacteria > Mangrovibacter)
Projected from a reference pathway through KEGG orthologs, so not all of it need apply to this organism.

## Reaction sequence 1 (genes listed for only part of it)
Step 1: L-Methionine => S-Adenosyl-L-methionine. Orthophosphate + Diphosphate + S-Adenosyl-L-methionine <=> ATP + L-Methionine + H2O (R00177, EC 2.5.1.6). Catalysed by S-adenosylmethionine synthetase: metK (MPHASIOC01_003334).
Step 2: S-Adenosyl-L-methionine => S-Adenosylmethioninamine. S-Adenosyl-L-methionine + H+ <=> S-Adenosylmethioninamine + CO2 (R00178, EC 4.1.1.50). Catalysed by S-adenosylmethionine decarboxylase: speD (MPHASIOC01_004486).
Step 3: S-Adenosylmethioninamine => 5'-Methylthioadenosine. S-Adenosylmethioninamine + Putrescine <=> 5'-Methylthioadenosine + Spermidine (R01920, EC 2.5.1.16). Catalysed by spermidine synthase: speE (MPHASIOC01_004485).
Step 4: 5'-Methylthioadenosine => 5-Methylthio-D-ribose. 5'-Methylthioadenosine + H2O <=> Adenine + 5-Methylthio-D-ribose (R01401, EC 3.2.2.9). Catalysed by adenosylhomocysteine nucleosidase: mtnN (MPHASIOC01_004457).
Step 5: 5-Methylthio-D-ribose => S-Methyl-5-thio-D-ribose 1-phosphate. ATP + 5-Methylthio-D-ribose <=> ADP + S-Methyl-5-thio-D-ribose 1-phosphate (R04143, EC 2.7.1.100). Catalysed by 5-methylthioribose kinase: mtnK (MPHASIOC01_003967).
  Alternative to steps 4-5: 5'-Methylthioadenosine => S-Methyl-5-thio-D-ribose 1-phosphate. 5'-Methylthioadenosine + Orthophosphate <=> Adenine + S-Methyl-5-thio-D-ribose 1-phosphate (R01402, EC 2.4.2.28). Catalysed by purine-nucleoside/S-methyl-5'-thioadenosine phosphorylase / adenosine deaminase: yfiH (MPHASIOC01_002874).
Step 6: S-Methyl-5-thio-D-ribose 1-phosphate <=> S-Methyl-5-thio-D-ribulose 1-phosphate (R04420, EC 5.3.1.23). Catalysed by methylthioribose-1-phosphate isomerase: mtnA (MPHASIOC01_003966).
Step 7: S-Methyl-5-thio-D-ribulose 1-phosphate => 2,3-Diketo-5-methylthiopentyl-1-phosphate. S-Methyl-5-thio-D-ribulose 1-phosphate <=> 2,3-Diketo-5-methylthiopentyl-1-phosphate + H2O (R07392, EC 4.2.1.109). Catalysed by methylthioribulose-1-phosphate dehydratase: MPHASIOC01_003963.
Step 8: 2,3-Diketo-5-methylthiopentyl-1-phosphate => 2-Hydroxy-3-keto-5-methylthiopentenyl-1-phosphate. Reaction R07393. No gene is listed for this step.
Step 9: 2-Hydroxy-3-keto-5-methylthiopentenyl-1-phosphate => 1,2-Dihydroxy-5-(methylthio)pent-1-en-3-one. Reaction R07394. No gene is listed for this step.
  Alternative to steps 8-9: 2,3-Diketo-5-methylthiopentyl-1-phosphate => 1,2-Dihydroxy-5-(methylthio)pent-1-en-3-one. 2,3-Diketo-5-methylthiopentyl-1-phosphate + H2O <=> 1,2-Dihydroxy-5-(methylthio)pent-1-en-3-one + Orthophosphate (R07395, EC 3.1.3.77). Catalysed by enolase-phosphatase E1: mtnC (MPHASIOC01_003964).
Step 10: 1,2-Dihydroxy-5-(methylthio)pent-1-en-3-one => 4-Methylthio-2-oxobutanoic acid. 1,2-Dihydroxy-5-(methylthio)pent-1-en-3-one + Oxygen <=> 4-Methylthio-2-oxobutanoic acid + Formate (R07364, EC 1.13.11.54). Catalysed by 1,2-dihydroxy-3-keto-5-methylthiopentene dioxygenase: MPHASIOC01_003965.
Step 11: 4-Methylthio-2-oxobutanoic acid => L-Methionine. 4-Methylthio-2-oxobutanoic acid + L-Glutamate <=> L-Methionine + 2-Oxoglutarate (R07396, EC 2.6.1.57). Catalysed by aromatic-amino-acid transaminase: MPHASIOC01_000056, MPHASIOC01_005096.

## Reaction sequence 2 (genes listed for only part of it)
Step 1: L-Aspartate => 4-Phospho-L-aspartate. ATP + L-Aspartate <=> ADP + 4-Phospho-L-aspartate (R00480, EC 2.7.2.4). Catalysed by aspartate kinase: lysC (MPHASIOC01_005143); bifunctional aspartokinase / homoserine dehydrogenase 1: thrA (MPHASIOC01_004582); bifunctional aspartokinase / homoserine dehydrogenase 2: MPHASIOC01_005300.
Step 2: 4-Phospho-L-aspartate => L-Aspartate 4-semialdehyde. L-Aspartate 4-semialdehyde + Orthophosphate + NADP+ <=> 4-Phospho-L-aspartate + NADPH + H+ (R02291, EC 1.2.1.11). Catalysed by aspartate-semialdehyde dehydrogenase: asd (MPHASIOC01_003874).
Step 3: L-Aspartate 4-semialdehyde <=> L-Homoserine. L-Homoserine + NAD+ <=> L-Aspartate 4-semialdehyde + NADH + H+ (R01773, EC 1.1.1.3). Catalysed by bifunctional aspartokinase / homoserine dehydrogenase 1: thrA; bifunctional aspartokinase / homoserine dehydrogenase 2: MPHASIOC01_005300. Alternatively: L-Homoserine + NADP+ <=> L-Aspartate 4-semialdehyde + NADPH + H+ (R01775, EC 1.1.1.3). Catalysed by bifunctional aspartokinase / homoserine dehydrogenase 1: thrA; bifunctional aspartokinase / homoserine dehydrogenase 2: MPHASIOC01_005300.
Step 4: L-Homoserine <=> O-Succinyl-L-homoserine. Succinyl-CoA + L-Homoserine <=> CoA + O-Succinyl-L-homoserine (R01777, EC 2.3.1.46). Catalysed by homoserine O-succinyltransferase/O-acetyltransferase: metA (MPHASIOC01_005155).
Step 5: O-Succinyl-L-homoserine => L-Cystathionine. O-Succinyl-L-homoserine + L-Cysteine <=> L-Cystathionine + Succinate (R03260, EC 2.5.1.48). Catalysed by cystathionine gamma-synthase: metB (MPHASIOC01_005301).
Step 6: From the product of step 3: L-Homoserine => O-Phospho-L-homoserine. ATP + L-Homoserine <=> ADP + O-Phospho-L-homoserine (R01771, EC 2.7.1.39). Catalysed by homoserine kinase: thrB (MPHASIOC01_004581).
Step 7: O-Phospho-L-homoserine => L-Cystathionine. Reaction R13363. No gene is listed for this step.
Step 8: L-Cystathionine => L-Homocysteine. L-Cystathionine + H2O <=> L-Homocysteine + Ammonia + Pyruvate (R01286, EC 4.4.1.13). Catalysed by cysteine-S-conjugate beta-lyase: metC (MPHASIOC01_003487); cysteine-S-conjugate beta-lyase: MPHASIOC01_001557, MPHASIOC01_005090.
Step 9: L-Homocysteine => L-Methionine. 5-Methyltetrahydrofolate + L-Homocysteine <=> Tetrahydrofolate + L-Methionine (R00946, EC 2.1.1.13). Catalysed by 5-methyltetrahydrofolate--homocysteine methyltransferase: metH (MPHASIOC01_005149). Alternatively: 5-Methyltetrahydropteroyltri-L-glutamate + L-Homocysteine <=> Tetrahydropteroyltri-L-glutamate + L-Methionine (R04405, EC 2.1.1.14). Catalysed by 5-methyltetrahydropteroyltriglutamate--homocysteine methyltransferase: MPHASIOC01_001670, metE (MPHASIOC01_005218).

## Reaction sequence 3
Step 1: L-Serine <=> O-Acetyl-L-serine. L-Serine + Acetyl-CoA <=> O-Acetyl-L-serine + CoA (R00586, EC 2.3.1.30). Catalysed by serine O-acetyltransferase: cysE (MPHASIOC01_005369).
Step 2: O-Acetyl-L-serine + Hydrogen sulfide => L-Cysteine. O-Acetyl-L-serine + Hydrogen sulfide <=> L-Cysteine + Acetate (R00897, EC 2.5.1.47). Catalysed by cysteine synthase: MPHASIOC01_004165.

## Reaction sequence 4 (genes listed for only part of it)
Step 1: L-Methionine => S-Adenosyl-L-methionine. Reaction R00177 (metK), as in step 1 of reaction sequence 1.
Step 2: S-Adenosyl-L-methionine => S-Adenosyl-L-homocysteine. Reaction R10404. No gene is listed for this step.
Step 3: S-Adenosyl-L-homocysteine => S-Ribosyl-L-homocysteine. S-Adenosyl-L-homocysteine + H2O <=> S-Ribosyl-L-homocysteine + Adenine (R00194, EC 3.2.2.9). Catalysed by adenosylhomocysteine nucleosidase: mtnN.
Step 4: S-Ribosyl-L-homocysteine => L-Homocysteine. S-Ribosyl-L-homocysteine <=> (S)-4,5-Dihydroxypentane-2,3-dione + L-Homocysteine (R01291, EC 4.4.1.21). Catalysed by S-ribosylhomocysteine lyase: luxS (MPHASIOC01_003095).
Step 5: L-Homocysteine => L-Cystathionine. Reaction R10305. No gene is listed for this step.
Step 6: L-Cystathionine <=> L-Cysteine. Reaction R01001. No gene is listed for this step.

## Further reactions
  S-Adenosyl-L-methionine => S-Adenosyl-L-homocysteine. S-Adenosyl-L-methionine + DNA cytosine <=> S-Adenosyl-L-homocysteine + 5-Methylcytosine in DNA (R04858, EC 2.1.1.37). Catalysed by DNA (cytosine-5)-methyltransferase 1: dcm (MPHASIOC01_001657), MPHASIOC01_002545.
  1,2-Dihydroxy-5-(methylthio)pent-1-en-3-one => 3-(Methylthio)propanoate. 1,2-Dihydroxy-5-(methylthio)pent-1-en-3-one + Oxygen <=> 3-(Methylthio)propanoate + Formate + CO (R07363, EC 1.13.11.53). Catalysed by 1,2-dihydroxy-3-keto-5-methylthiopentene dioxygenase: MPHASIOC01_003965.
  L-Homocysteine => L-Methionine. S-Methyl-L-methionine + L-Homocysteine <=> 2 L-Methionine (R11063, EC 2.1.1.10). Catalysed by homocysteine S-methyltransferase: mmuM (MPHASIOC01_004226).
  L-Homoserine => O-Acetyl-L-homoserine. Acetyl-CoA + L-Homoserine <=> CoA + O-Acetyl-L-homoserine (R01776, EC 2.3.1.31). Catalysed by homoserine O-succinyltransferase/O-acetyltransferase: metA.
  O-Acetyl-L-homoserine => L-Homocysteine. O-Acetyl-L-homoserine + Thiosulfate + Thioredoxin + H+ <=> L-Homocysteine + Sulfite + Thioredoxin disulfide + Acetate (R02026). Catalysed by cystathionine gamma-synthase: metB.
  O-Acetyl-L-homoserine => L-Cystathionine. O-Acetyl-L-homoserine + L-Cysteine <=> L-Cystathionine + Acetate (R03217, EC 2.5.1.48). Catalysed by cystathionine gamma-synthase: metB.
  O-Succinyl-L-homoserine => 2-Oxobutanoate. O-Succinyl-L-homoserine + H2O <=> 2-Oxobutanoate + Succinate + Ammonia (R00999, EC 2.5.1.48). Catalysed by cystathionine gamma-synthase: metB.
  2-Oxobutanoate <=> (S)-2-Aminobutanoate. (S)-2-Aminobutanoate + 2-Oxoglutarate <=> 2-Oxobutanoate + L-Glutamate (R10991, EC 2.6.1.42). Catalysed by branched-chain amino acid aminotransferase: ilvE (MPHASIOC01_005271).
  (S)-2-Aminobutanoate => gamma-L-Glutamyl-L-2-aminobutyrate. ATP + L-Glutamate + (S)-2-Aminobutanoate <=> ADP + Orthophosphate + gamma-L-Glutamyl-L-2-aminobutyrate (R10993, EC 6.3.2.2). Catalysed by glutamate---cysteine ligase: gshA (MPHASIOC01_003096).
  gamma-L-Glutamyl-L-2-aminobutyrate => Ophthalmate. ATP + gamma-L-Glutamyl-L-2-aminobutyrate + Glycine <=> ADP + Orthophosphate + Ophthalmate (R10994, EC 6.3.2.3). Catalysed by glutathione synthase: gshB (MPHASIOC01_003339).
  O-Succinyl-L-homoserine => L-Homocysteine. O-Succinyl-L-homoserine + Hydrogen sulfide <=> L-Homocysteine + Succinate (R01288, EC 2.5.1.48). Catalysed by cystathionine gamma-synthase: metB.
  L-Cysteine <=> Pyruvate. L-Cysteine + H2O <=> Hydrogen sulfide + Pyruvate + Ammonia (R00782, EC 4.4.1.13). Catalysed by cysteine-S-conjugate beta-lyase: metC; cysteine-S-conjugate beta-lyase: MPHASIOC01_001557, MPHASIOC01_005090.
  3-Sulfino-L-alanine => 3-Sulfinylpyruvate. 3-Sulfino-L-alanine + 2-Oxoglutarate <=> 3-Sulfinylpyruvate + L-Glutamate (R02619, EC 2.6.1.1). Catalysed by aspartate aminotransferase: MPHASIOC01_000611.
  Mercaptopyruvate => 3-Mercaptolactate. 3-Mercaptolactate + NAD+ <=> Mercaptopyruvate + NADH + H+ (R03104, EC 1.1.1.27). Catalysed by L-lactate dehydrogenase: MPHASIOC01_001196.
  Mercaptopyruvate => Pyruvate. Mercaptopyruvate + Thioredoxin <=> Hydrogen sulfide + Pyruvate + Thioredoxin disulfide (R03105, EC 2.8.1.2). Catalysed by thiosulfate/3-mercaptopyruvate sulfurtransferase: sseA (MPHASIOC01_002818).
  L-Cysteine <=> Mercaptopyruvate. L-Cysteine + 2-Oxoglutarate <=> Mercaptopyruvate + Glutamate (R00896, EC 2.6.1.1). Catalysed by aspartate aminotransferase: MPHASIOC01_000611.
  L-Cysteate <=> 3-Sulfopyruvate. L-Cysteate + 2-Oxoglutarate <=> 3-Sulfopyruvate + L-Glutamate (R02433, EC 2.6.1.1). Catalysed by aspartate aminotransferase: MPHASIOC01_000611.
  L-Cysteine <=> D-Cysteine (R00903, EC 5.1.1.10). Catalysed by amino-acid racemase: MPHASIOC01_003252.
  D-Cysteine => Pyruvate. D-Cysteine + H2O <=> Hydrogen sulfide + Ammonia + Pyruvate (R01874, EC 4.4.1.15). Catalysed by D-cysteine desulfhydrase: dcyD (MPHASIOC01_001612).
  L-Cystine => Thiocysteine. L-Cystine + H2O <=> Pyruvate + Ammonia + Thiocysteine (R02408, EC 4.4.1.13). Catalysed by cysteine-S-conjugate beta-lyase: metC; cysteine-S-conjugate beta-lyase: MPHASIOC01_001557, MPHASIOC01_005090.
  L-Serine => Dehydroalanine. L-Serine <=> Dehydroalanine + H2O (R00590, EC 4.3.1.17). Catalysed by L-serine dehydratase: sdaA (MPHASIOC01_001490), MPHASIOC01_002675.
  O-Phospho-L-serine <=> 3-Phosphonooxypyruvate. O-Phospho-L-serine + 2-Oxoglutarate <=> 3-Phosphonooxypyruvate + L-Glutamate (R04173, EC 2.6.1.52). Catalysed by phosphoserine aminotransferase: serC (MPHASIOC01_000591), MPHASIOC01_002091.
  3-Phosphonooxypyruvate <=> 3-Phospho-D-glycerate. 3-Phospho-D-glycerate + NAD+ <=> 3-Phosphonooxypyruvate + NADH + H+ (R01513, EC 1.1.1.95). Catalysed by D-3-phosphoglycerate dehydrogenase / 2-oxoglutarate reductase: serA (MPHASIOC01_003321).
  O-Phospho-L-serine => L-Cysteine. O-Phospho-L-serine + Hydrogen sulfide <=> L-Cysteine + Orthophosphate (R07274, EC 2.5.1.47). Catalysed by cysteine synthase: MPHASIOC01_004165.
  O-Acetyl-L-serine => S-Sulfo-L-cysteine. O-Acetyl-L-serine + Thiosulfate <=> S-Sulfo-L-cysteine + Acetate (R03132, EC 2.5.1.144). Catalysed by S-sulfo-L-cysteine synthase (O-acetyl-L-serine-dependent): cysM (MPHASIOC01_002730).
  L-Methionine S-oxide => L-Methionine. L-Methionine + Thioredoxin disulfide + H2O <=> L-Methionine S-oxide + Thioredoxin (R02025, EC 1.8.4.14). Catalysed by L-methionine (R)-S-oxide reductase: MPHASIOC01_001511.
  (2R)-3-Sulfolactate <=> 3-Sulfopyruvate. (2R)-3-Sulfolactate + NAD+ <=> 3-Sulfopyruvate + NADH + H+ (R07136, EC 1.1.1.37). Catalysed by malate dehydrogenase: mdh (MPHASIOC01_003723).

## Other genes on the map
  cysK (MPHASIOC01_002726): (GenBank) cysteine synthase

Name of this pathway: Cysteine and methionine metabolism - Mangrovibacter phragmitis
KEGG pathway mphg00270
Class: Metabolism > Amino acid metabolism

Cysteine and methionine are sulfur-containing amino acids. Cysteine is synthesized from serine through different pathways in different organism groups. In bacteria and plants, cysteine is converted from serine (via acetylserine) by transfer of hydrogen sulfide. In animals, methionine-derived homocysteine is used as sulfur source and its condensation product with serine (cystathionine) is converted to cysteine. Cysteine is metabolized to pyruvate in multiple routes. Methionine is an essential amino acid, which animals cannot synthesize. In bacteria and plants, methionine is synthesized from aspartate. S-Adenosylmethionine (SAM), synthesized from methionine and ATP, is a methyl group donor in many important transfer reactions including DNA methylation for regulation of gene expression. SAM may also be used to regenerate methionine in the methionine salvage pathway.

## Modules complete in this genome
  Cysteine biosynthesis, serine => cysteine (M00021)
  Methionine salvage pathway (M00034)
  Methionine biosynthesis, aspartate => homoserine => methionine (M00017)
